# ENSRNOG00000066538
Organism: Rattus norvegicus (translated from human by orthology)
Identifier: M0RAU3

Regulation collected from pathway and interaction resources:
- Foxp3 regulates transcription of ENSRNOG00000066538 [HTRIdb; PMID 20554955]